Organism: Chlamydomonas reinhardtii
Source: MapMan bin assignment (PLAZA 5.0)

Genes assigned to this bin (1):
- CHLRE_13g568150v5 (uncharacterized protein)

MapMan bin: RNA processing > organelle machinery > RNA modification > rRNA methylation > rRNA methyltransferase (CMAL)
Identifier: 16.11.3.2.1
Parent bin: RNA processing > organelle machinery > RNA modification > rRNA methylation
